Mitochondrial fatty acid beta-oxidation in Sciurus vulgaris

Class: Lipid metabolism. Proteins placed by automatic annotation (unreviewed entries).

Member: medium-chain acyl-CoA dehydrogenase (EC 1.3.8.7). Genes: ACADM (A0A8D2JQ69)
  hexanoyl-CoA + oxidized [electron-transfer flavoprotein] + H(+) = (2E)-hexenoyl-CoA + reduced [electron-transfer flavoprotein] [RHEA:43464]
  oxidized [electron-transfer flavoprotein] + hexadecanoyl-CoA + H(+) = (2E)-hexadecenoyl-CoA + reduced [electron-transfer flavoprotein] [RHEA:43448]
  tetradecanoyl-CoA + oxidized [electron-transfer flavoprotein] + H(+) = (2E)-tetradecenoyl-CoA + reduced [electron-transfer flavoprotein] [RHEA:47316]
  dodecanoyl-CoA + oxidized [electron-transfer flavoprotein] + H(+) = (2E)-dodecenoyl-CoA + reduced [electron-transfer flavoprotein] [RHEA:47296]
  a medium-chain 2,3-saturated fatty acyl-CoA + oxidized [electron-transfer flavoprotein] + H(+) = a medium-chain (2E)-enoyl-CoA + reduced [electron-transfer flavoprotein] [RHEA:14477]
  pentanoyl-CoA + oxidized [electron-transfer flavoprotein] + H(+) = (2E)-pentenoyl-CoA + reduced [electron-transfer flavoprotein] [RHEA:43456]
  decanoyl-CoA + oxidized [electron-transfer flavoprotein] + H(+) = (2E)-decenoyl-CoA + reduced [electron-transfer flavoprotein] [RHEA:48176]
  octanoyl-CoA + oxidized [electron-transfer flavoprotein] + H(+) = (2E)-octenoyl-CoA + reduced [electron-transfer flavoprotein] [RHEA:48180]
Member: medium-chain acyl-CoA dehydrogenase (EC 1.3.8.7). Genes: ACADM (A0A8D2JQ64)
  hexanoyl-CoA + oxidized [electron-transfer flavoprotein] + H(+) = (2E)-hexenoyl-CoA + reduced [electron-transfer flavoprotein] [RHEA:43464]
  tetradecanoyl-CoA + oxidized [electron-transfer flavoprotein] + H(+) = (2E)-tetradecenoyl-CoA + reduced [electron-transfer flavoprotein] [RHEA:47316]
  oxidized [electron-transfer flavoprotein] + hexadecanoyl-CoA + H(+) = (2E)-hexadecenoyl-CoA + reduced [electron-transfer flavoprotein] [RHEA:43448]
  dodecanoyl-CoA + oxidized [electron-transfer flavoprotein] + H(+) = (2E)-dodecenoyl-CoA + reduced [electron-transfer flavoprotein] [RHEA:47296]
  a medium-chain 2,3-saturated fatty acyl-CoA + oxidized [electron-transfer flavoprotein] + H(+) = a medium-chain (2E)-enoyl-CoA + reduced [electron-transfer flavoprotein] [RHEA:14477]
  pentanoyl-CoA + oxidized [electron-transfer flavoprotein] + H(+) = (2E)-pentenoyl-CoA + reduced [electron-transfer flavoprotein] [RHEA:43456]
  decanoyl-CoA + oxidized [electron-transfer flavoprotein] + H(+) = (2E)-decenoyl-CoA + reduced [electron-transfer flavoprotein] [RHEA:48176]
  octanoyl-CoA + oxidized [electron-transfer flavoprotein] + H(+) = (2E)-octenoyl-CoA + reduced [electron-transfer flavoprotein] [RHEA:48180]
Member: long-chain-acyl-CoA dehydrogenase (EC 1.3.8.8). Genes: ACADL (A0A8D2B0C2)
  hexanoyl-CoA + oxidized [electron-transfer flavoprotein] + H(+) = (2E)-hexenoyl-CoA + reduced [electron-transfer flavoprotein] [RHEA:43464]
  tetradecanoyl-CoA + oxidized [electron-transfer flavoprotein] + H(+) = (2E)-tetradecenoyl-CoA + reduced [electron-transfer flavoprotein] [RHEA:47316]
  oxidized [electron-transfer flavoprotein] + hexadecanoyl-CoA + H(+) = (2E)-hexadecenoyl-CoA + reduced [electron-transfer flavoprotein] [RHEA:43448]
  dodecanoyl-CoA + oxidized [electron-transfer flavoprotein] + H(+) = (2E)-dodecenoyl-CoA + reduced [electron-transfer flavoprotein] [RHEA:47296]
  decanoyl-CoA + oxidized [electron-transfer flavoprotein] + H(+) = (2E)-decenoyl-CoA + reduced [electron-transfer flavoprotein] [RHEA:48176]
  octanoyl-CoA + oxidized [electron-transfer flavoprotein] + H(+) = (2E)-octenoyl-CoA + reduced [electron-transfer flavoprotein] [RHEA:48180]
  a long-chain 2,3-saturated fatty acyl-CoA + oxidized [electron-transfer flavoprotein] + H(+) = a long-chain (2E)-enoyl-CoA + reduced [electron-transfer flavoprotein] [RHEA:17721]
  oxidized [electron-transfer flavoprotein] + (9Z)-octadecenoyl-CoA + H(+) = (2E,9Z)-octadecadienoyl-CoA + reduced [electron-transfer flavoprotein] [RHEA:47300]
  octadecanoyl-CoA + oxidized [electron-transfer flavoprotein] + H(+) = (2E)-octadecenoyl-CoA + reduced [electron-transfer flavoprotein] [RHEA:47240]
  eicosanoyl-CoA + oxidized [electron-transfer flavoprotein] + H(+) = (2E)-eicosenoyl-CoA + reduced [electron-transfer flavoprotein] [RHEA:47236]
  (5Z)-tetradecenoyl-CoA + oxidized [electron-transfer flavoprotein] + H(+) = (2E,5Z)-tetradecadienoyl-CoA + reduced [electron-transfer flavoprotein] [RHEA:47448]
  docosanoyl-CoA + oxidized [electron-transfer flavoprotein] + H(+) = (2E)-docosenoyl-CoA + reduced [electron-transfer flavoprotein] [RHEA:47228]
  tetracosanoyl-CoA + oxidized [electron-transfer flavoprotein] + H(+) = (2E)-tetracosenoyl-CoA + reduced [electron-transfer flavoprotein] [RHEA:47232]
  (5E)-tetradecenoyl-CoA + oxidized [electron-transfer flavoprotein] + H(+) = (2E,5E)-tetradecadienoyl-CoA + reduced [electron-transfer flavoprotein] [RHEA:49828]
